Pentose phosphate pathway in Camelus ferus

Class: Carbohydrate degradation. Proteins placed by automatic annotation (unreviewed entries).

Sub-pathway: D-ribose 5-phosphate from D-ribulose 5-phosphate (non-oxidative stage)
Step 1 of 1: ribose-5-phosphate isomerase (EC 5.3.1.6). Genes: RPIA (A0A8B8S6I6)
  aldehydo-D-ribose 5-phosphate = D-ribulose 5-phosphate [RHEA:14657]

Sub-pathway: D-glyceraldehyde 3-phosphate and beta-D-fructose 6-phosphate from D-ribose 5-phosphate and D-xylulose 5-phosphate (non-oxidative stage)
Step 2 of 3: transaldolase (EC 2.2.1.2). Genes: TALDO1 (A0A8B8TWA5)
  D-sedoheptulose 7-phosphate + D-glyceraldehyde 3-phosphate = D-erythrose 4-phosphate + beta-D-fructose 6-phosphate [RHEA:17053]

Sub-pathway: D-ribulose 5-phosphate from D-glucose 6-phosphate (oxidative stage)
Step 1 of 3: glucose-6-phosphate dehydrogenase (NADP(+)) (EC 1.1.1.49); glucose-6-phosphate dehydrogenase [NAD(P)(+)] (EC 1.1.1.363). Genes: G6PD (A0A8B8SLH4)
  D-glucose 6-phosphate + NADP(+) = 6-phospho-D-glucono-1,5-lactone + NADPH + H(+) [RHEA:15841]
Step 2 of 3: 6-phosphogluconolactonase (EC 3.1.1.31). Genes: PGLS (A0A8B8RUY4)
  6-phospho-D-glucono-1,5-lactone + H2O = 6-phospho-D-gluconate + H(+) [RHEA:12556]
Step 2 of 3: 6-phosphogluconolactonase (EC 3.1.1.31); glucose-6-phosphate dehydrogenase (NADP(+)) (EC 1.1.1.49); glucose-6-phosphate dehydrogenase [NAD(P)(+)] (EC 1.1.1.363); glucose 1-dehydrogenase [NAD(P)(+)] (EC 1.1.1.47). Genes: H6PD (A0A8B8U8V9)
  6-phospho-D-glucono-1,5-lactone + H2O = 6-phospho-D-gluconate + H(+) [RHEA:12556]
  D-glucose 6-phosphate + NADP(+) = 6-phospho-D-glucono-1,5-lactone + NADPH + H(+) [RHEA:15841]
  D-glucose 6-phosphate + NAD(+) = 6-phospho-D-glucono-1,5-lactone + NADH + H(+) [RHEA:38215]
  D-glucose + NADP(+) = D-glucono-1,5-lactone + NADPH + H(+) [RHEA:14405]
  2-deoxy-D-glucose 6-phosphate + NADP(+) = 2-deoxy-6-phospho-D-glucono-1,5-lactone + NADPH + H(+) [RHEA:62068]
  D-glucose 6-sulfate + NADP(+) = 6-sulfo-D-glucono-1,5-lactone + NADPH + H(+) [RHEA:62080]
  D-galactose 6-phosphate + NAD(+) = 6-phospho-D-galactono-1,5-lactone + NADH + H(+) [RHEA:62076]
  2-deoxy-D-glucose 6-phosphate + NAD(+) = 2-deoxy-6-phospho-D-glucono-1,5-lactone + NADH + H(+) [RHEA:62064]
  D-glucosamine 6-phosphate + NADP(+) = 2-amino-2-deoxy-6-phospho-D-glucono-1,5-lactone + NADPH + 2 H(+) [RHEA:62088]
  D-galactose 6-phosphate + NADP(+) = 6-phospho-D-galactono-1,5-lactone + NADPH + H(+) [RHEA:62072]
  D-glucose + NAD(+) = D-glucono-1,5-lactone + NADH + H(+) [RHEA:14293]
Step 2 of 3: 6-phosphogluconolactonase (EC 3.1.1.31); glucose-6-phosphate dehydrogenase (NADP(+)) (EC 1.1.1.49); glucose-6-phosphate dehydrogenase [NAD(P)(+)] (EC 1.1.1.363); glucose 1-dehydrogenase [NAD(P)(+)] (EC 1.1.1.47). Genes: H6PD (A0A8B8U9T4)
  6-phospho-D-glucono-1,5-lactone + H2O = 6-phospho-D-gluconate + H(+) [RHEA:12556]
  D-glucose 6-phosphate + NADP(+) = 6-phospho-D-glucono-1,5-lactone + NADPH + H(+) [RHEA:15841]
  D-glucose 6-phosphate + NAD(+) = 6-phospho-D-glucono-1,5-lactone + NADH + H(+) [RHEA:38215]
  D-glucosamine 6-phosphate + NADP(+) = 2-amino-2-deoxy-6-phospho-D-glucono-1,5-lactone + NADPH + 2 H(+) [RHEA:62088]
  D-glucose + NAD(+) = D-glucono-1,5-lactone + NADH + H(+) [RHEA:14293]
  D-glucose 6-sulfate + NADP(+) = 6-sulfo-D-glucono-1,5-lactone + NADPH + H(+) [RHEA:62080]
  2-deoxy-D-glucose 6-phosphate + NADP(+) = 2-deoxy-6-phospho-D-glucono-1,5-lactone + NADPH + H(+) [RHEA:62068]
  D-glucose + NADP(+) = D-glucono-1,5-lactone + NADPH + H(+) [RHEA:14405]
  2-deoxy-D-glucose 6-phosphate + NAD(+) = 2-deoxy-6-phospho-D-glucono-1,5-lactone + NADH + H(+) [RHEA:62064]
  D-galactose 6-phosphate + NADP(+) = 6-phospho-D-galactono-1,5-lactone + NADPH + H(+) [RHEA:62072]
  D-galactose 6-phosphate + NAD(+) = 6-phospho-D-galactono-1,5-lactone + NADH + H(+) [RHEA:62076]
Step 3 of 3: phosphogluconate dehydrogenase (NADP(+)-dependent, decarboxylating) (EC 1.1.1.44). Genes: PGD (A0A8B8UA53)
  6-phospho-D-gluconate + NADP(+) = D-ribulose 5-phosphate + CO2 + NADPH [RHEA:10116]
